Organism: Psychroflexus gondwanensis ACAM 44. Proteins placed by automatic annotation (unreviewed entries).

Member: alpha,alpha-trehalose-phosphate synthase (UDP-forming) (EC 2.4.1.15). Genes: pgond44_08135 (N1WVF0)
  D-glucose 6-phosphate + UDP-alpha-D-glucose = alpha,alpha-trehalose 6-phosphate + UDP + H(+) [RHEA:18889]

Pathway: trehalose biosynthesis (glycan biosynthesis) in Psychroflexus gondwanensis ACAM 44.
